Complex: Predicted complex ADNP2-CBX3-SUV39H2-ZNF280C and others
Organism: Homo sapiens
Complex Portal accession: CPX-22984

Components:
1. CBX3 (Chromobox protein homolog 3, UniProt Q13185)
2. ZNF776 (Zinc finger protein 776, UniProt Q68DI1)
3. ADNP2 (Activity-dependent neuroprotector homeobox protein 2, UniProt Q6IQ32)
4. ZNF280C (Zinc finger protein 280C, UniProt Q8ND82)
5. SUV39H2 (Histone-lysine N-methyltransferase SUV39H2, UniProt Q9H5I1)

hu.MAP: huMAP3_02835.1
Evidence: machine learning method evidence used in automatic assertion (ECO:0008004)